One subsystem of AGORA2 Enterococcus mundtii QU 25, a genome-scale metabolic model of Enterococcus mundtii QU 25, version 2.01: 142 reactions and 120 genes.

reaction | equation | compartment | EC | gene rule | PMID
Demand for ATP, Cytosolic | ATP + H2O => ADP + H+ + phosphate | cytosol | - | - | -
DNA replication | => DNA replication | cytosol | - | EMQU_RS05365 and EMQU_RS07890 and EMQU_RS05295 and (EMQU_RS14920 or EMQU_RS15505 or EMQU_RS15165 or EMQU_RS00040) and EMQU_RS00005 and unknown genes and EMQU_RS00030 and EMQU_RS00660 and EMQU_RS00010 and EMQU_RS03560 and EMQU_RS05490 and EMQU_RS03585 and (EMQU_RS02120 or EMQU_RS07895) and EMQU_RS05260 and EMQU_RS00025 and EMQU_RS05540 and EMQU_RS13395 and EMQU_RS05535 and (EMQU_RS08230 or EMQU_RS04890) and EMQU_RS05955 and EMQU_RS07595 and EMQU_RS05300 | -
Protein biosynthesis | => Protein biosynthesis | cytosol | - | EMQU_RS00545 and EMQU_RS00035 and (EMQU_RS04920 or EMQU_RS07440) and EMQU_RS00485 and (EMQU_RS08850 or EMQU_RS16370 or EMQU_RS12395) and EMQU_RS06520 and EMQU_RS00415 and EMQU_RS13050 and EMQU_RS00525 and EMQU_RS12600 and EMQU_RS00535 and EMQU_RS00465 and EMQU_RS05960 and EMQU_RS12320 and EMQU_RS00910 and EMQU_RS12325 and EMQU_RS00055 and EMQU_RS12595 and EMQU_RS13260 and EMQU_RS09335 and EMQU_RS08270 and EMQU_RS00575 and EMQU_RS01210 and EMQU_RS09340 and EMQU_RS04225 and EMQU_RS00420 and EMQU_RS00490 and EMQU_RS06165 and (EMQU_RS07445 or EMQU_RS00475) and EMQU_RS13285 and EMQU_RS13820 and EMQU_RS09130 and EMQU_RS07885 and EMQU_RS01880 and EMQU_RS06170 and EMQU_RS00430 and EMQU_RS04845 and EMQU_RS09380 and unknown gene and EMQU_RS00045 and EMQU_RS00435 and EMQU_RS13575 and EMQU_RS00405 and EMQU_RS00440 and EMQU_RS00385 and EMQU_RS00445 and EMQU_RS14255 and EMQU_RS03420 and EMQU_RS04020 and EMQU_RS13385 and EMQU_RS14110 and EMQU_RS00455 and EMQU_RS00410 and EMQU_RS03080 and EMQU_RS00425 and EMQU_RS00500 and EMQU_RS13825 and EMQU_RS00390 and EMQU_RS00755 and EMQU_RS00505 and EMQU_RS07875 and EMQU_RS07880 and EMQU_RS00530 and EMQU_RS12315 and EMQU_RS13565 and EMQU_RS03525 and EMQU_RS00470 and EMQU_RS00450 and EMQU_RS06175 and EMQU_RS00460 and EMQU_RS04030 and EMQU_RS08305 and EMQU_RS09105 and EMQU_RS01205 and EMQU_RS00495 and EMQU_RS00480 and EMQU_RS09265 | -
RNA transcription | => RNA transcription | cytosol | - | EMQU_RS11780 and EMQU_RS08220 and EMQU_RS05395 and EMQU_RS14250 and unknown gene and EMQU_RS00655 and EMQU_RS00540 and EMQU_RS05265 and (EMQU_RS15630 or EMQU_RS13875 or EMQU_RS15280 or EMQU_RS16550) and EMQU_RS13870 and EMQU_RS09110 and unknown gene and EMQU_RS11775 | -
Boundary reactions, cytosol, leaves the system: 4-Hydroxy-benzyl alcohol; 5-deoxyribose; Hydroquinone; L-homocysteine; Ubiquinol-8.
Boundary reactions, cytosol, both ways: 4,5-dihydroxy-2,3-pentanedione; Produced biomass; Peptidoglycan polymer (n-1 subunits).
Boundary reactions, extracellular space, both ways: 1,2-Diacyl-sn-glycerol (dioctadecanoyl, n-C18:0); meso-2,6-Diaminoheptanedioate; Acetate; Acetaldehyde; N-acetyl-D-glucosamine; Adenosine; Adenosylcobalamin; L-alanyl-L-aspartate; L-alanyl-L-glutamine; L-alanyl-L-glutamate; L-alanylglycine; L-alanyl-L-histidine; L-alanyl-L-leucine; L-alanyl-L-threonine; L-arabinose; Arabinotriose; Arbutin; L-arginine; Arsenobetaine; L-asparagine; Biotin; calcium(2+); Cob(I)alamin; Cob(II)alamin; Cadmium; cellobiose; L-cysteinylglycine; Choline; Choline sulfate; Chloride; Carbon dioxide; Co2+; L-Carnitine; crotonobetaine; Cu2+; Cytidine; 2-deoxyadenosine; Deoxycytidine; Deoxyguanosine; Deoxyinosine; 2-deoxy-D-ribose; Deoxyuridine; Ethanolamine; Ethanol; Fe2+; Fe3+; Ferrichrome; Folate; Formate; D-Fructose; galactitol; D-Glucosamine; gamma-butyrobetaine; D-glucose; L-glutamine; L-glutamate; Glycyl-L-asparagine; Glycyl-L-aspartate; glycine betaine; Glycerol; Glycerol 3-phosphate; Gly-Cys; Glycyl-L-glutamine; Glycyl-L-glutamate; Glycylleucine; Glycyl-L-methionine; Glycylphenylalanine; Glycylproline; Glycyl-L-tyrosine; proton; Water; Hg2+; L-histidine; Hypoxanthine; L-isoleucine; Inosine; potassium; D-lactate; L-lactate; Lactose; L-leucine; Maltose; Maltohexaose; maltotriose; D-Mannose; mannotriose (beta-1,4); D-Methionine; L-methionine; L-methionyl-L-alanine; L-methionine-R-sulfoxide; L-Methionine Sulfoxide; magnesium; Mn2+; D-Mannitol; Sodium; Nicotinate; Ammonium; Nitrite; O2; Ornithine; Lead; L-phenylalanine; Protoheme; hydrogenphosphate; (R)-Pantothenate; L-proline; Putrescine; Raffinose; D-ribose; Riboflavin; Salicin; D-glucitol; L-serine; Siroheme; sulfate; Spermidine; Stachyose; Succinate; Sucrose; Thiamin; L-threonine; Thymidine; Trehalose; L-tryptophan; L-tyrosine; uracil; Uridine; L-valine; Xanthine; Zinc.

Genes: EMQU_RS05365, EMQU_RS07890, EMQU_RS05295, EMQU_RS14920, EMQU_RS15505, EMQU_RS15165, EMQU_RS00040, EMQU_RS00005, EMQU_RS00030, EMQU_RS00660, EMQU_RS00010, EMQU_RS03560, EMQU_RS05490, EMQU_RS03585, EMQU_RS02120, EMQU_RS07895, EMQU_RS05260, EMQU_RS00025, EMQU_RS05540, EMQU_RS13395, EMQU_RS05535, EMQU_RS08230, EMQU_RS04890, EMQU_RS05955, EMQU_RS07595, EMQU_RS05300, EMQU_RS00545, EMQU_RS00035, EMQU_RS04920, EMQU_RS07440, EMQU_RS00485, EMQU_RS08850, EMQU_RS16370, EMQU_RS12395, EMQU_RS06520, EMQU_RS00415, EMQU_RS13050, EMQU_RS00525, EMQU_RS12600, EMQU_RS00535, EMQU_RS00465, EMQU_RS05960, EMQU_RS12320, EMQU_RS00910, EMQU_RS12325, EMQU_RS00055, EMQU_RS12595, EMQU_RS13260, EMQU_RS09335, EMQU_RS08270, EMQU_RS00575, EMQU_RS01210, EMQU_RS09340, EMQU_RS04225, EMQU_RS00420, EMQU_RS00490, EMQU_RS06165, EMQU_RS07445, EMQU_RS00475, EMQU_RS13285, EMQU_RS13820, EMQU_RS09130, EMQU_RS07885, EMQU_RS01880, EMQU_RS06170, EMQU_RS00430, EMQU_RS04845, EMQU_RS09380, EMQU_RS00045, EMQU_RS00435, EMQU_RS13575, EMQU_RS00405, EMQU_RS00440, EMQU_RS00385, EMQU_RS00445, EMQU_RS14255, EMQU_RS03420, EMQU_RS04020, EMQU_RS13385, EMQU_RS14110, EMQU_RS00455, EMQU_RS00410, EMQU_RS03080, EMQU_RS00425, EMQU_RS00500, EMQU_RS13825, EMQU_RS00390, EMQU_RS00755, EMQU_RS00505, EMQU_RS07875, EMQU_RS07880, EMQU_RS00530, EMQU_RS12315, EMQU_RS13565, EMQU_RS03525, EMQU_RS00470, EMQU_RS00450, EMQU_RS06175, EMQU_RS00460, EMQU_RS04030, EMQU_RS08305, EMQU_RS09105, EMQU_RS01205, EMQU_RS00495, EMQU_RS00480, EMQU_RS09265, EMQU_RS11780, EMQU_RS08220, EMQU_RS05395, EMQU_RS14250, EMQU_RS00655, EMQU_RS00540, EMQU_RS05265, EMQU_RS15630, EMQU_RS13875, EMQU_RS15280, EMQU_RS16550, EMQU_RS13870, EMQU_RS09110, EMQU_RS11775

Subsystem: Exchange/demand reaction